Streptomycin biosynthesis - Kutzneria albida
KEGG pathway kal00521
Organism: Kutzneria albida (Prokaryotes > Bacteria > Actinomycetota > Kutzneria)
Projected from a reference pathway through KEGG orthologs, so not all of it need apply to this organism.
Class: Metabolism > Biosynthesis of other secondary metabolites

[dTDP-L-Rha biosynthesis, Glc-1P => dTDP-L-Rha (module M00793, complete in this genome)]
1. D-Glucose 1-phosphate => dTDP-glucose. dTTP + D-Glucose 1-phosphate <=> Diphosphate + dTDP-glucose (R02328, EC 2.7.7.24). Catalysed by glucose-1-phosphate thymidylyltransferase: acuS6 (KALB_6571), KALB_8268.
2. dTDP-glucose => dTDP-4-oxo-6-deoxy-D-glucose. dTDP-glucose <=> dTDP-4-oxo-6-deoxy-D-glucose + H2O (R06513, EC 4.2.1.46). Catalysed by dTDP-glucose 4,6-dehydratase: acuS2 (KALB_6585), KALB_7929.
3. dTDP-4-oxo-6-deoxy-D-glucose <=> dTDP-4-dehydro-beta-L-rhamnose (R06514, EC 5.1.3.13). Catalysed by dTDP-4-dehydrorhamnose 3,5-epimerase: KALB_8429, KALB_7854.
4. dTDP-4-dehydro-beta-L-rhamnose => dTDP-L-rhamnose. dTDP-L-rhamnose + NADP+ <=> dTDP-4-dehydro-beta-L-rhamnose + NADPH + H+ (R02777, EC 1.1.1.133). Catalysed by dTDP-4-dehydrorhamnose reductase: KALB_7928.

[Further reactions]
- D-Glucose 1-phosphate <=> D-Glucose 6-phosphate (R08639, EC 5.4.2.2). Catalysed by phosphoglucomutase: KALB_6737.
- D-Glucose 6-phosphate <=> 1D-myo-Inositol 3-phosphate (R07324, EC 5.5.1.4). Catalysed by myo-inositol-1-phosphate synthase: KALB_3664, KALB_5763, KALB_8747.
- 1D-myo-Inositol 3-phosphate => myo-Inositol. 1D-myo-Inositol 3-phosphate + H2O <=> myo-Inositol + Orthophosphate (R01187, EC 3.1.3.25). Catalysed by myo-inositol-1(or 4)-monophosphatase: KALB_6846, KALB_4786, KALB_8308, KALB_1512.
- myo-Inositol => 2,4,6/3,5-Pentahydroxycyclohexanone. myo-Inositol + NAD+ <=> 2,4,6/3,5-Pentahydroxycyclohexanone + NADH + H+ (R01183, EC 1.1.1.18). Catalysed by myo-inositol 2-dehydrogenase / D-chiro-inositol 1-dehydrogenase: KALB_8538.
- D-Glucose => D-Glucose 6-phosphate. ATP + D-Glucose <=> ADP + D-Glucose 6-phosphate (R00299, EC 2.7.1.2). Catalysed by glucokinase: KALB_8704, KALB_1990, KALB_8616, KALB_149.

[Modules complete in this genome]
- dTDP-L-Rha biosynthesis, Glc-1P => dTDP-L-Rha (M00793)
